Minicystis-rosea (paromita98/RECONSTRUCTION-OF-GENOME-SCALE-METABOLIC-MODEL): anthranilate degradation II (aerobic)
Organism: Minicystis rosea
4 reactions and 2 genes.

- ATP + CoA + Anthranilate => AMP + PPi + Anthranilyl-CoA in the cytosol. Anthranilate:CoA ligase (AMP-forming) (EC 6.2.1.32), encoded by NZ_CP016211_1_3716692_3718239.
- 2 H+ + O2 + 2 NADH + Anthranilyl-CoA => H2O + 2 NAD + 2-Amino-5-oxo-cyclohex-1-enecarboxy-CoA in the cytosol. anthranilyl-CoA,NADH:oxygen oxidoreductase (de-aromatizing) (EC 1.14.13.40), encoded by NZ_CP016211_1_14302762_14300522.
- 2 H+ + O2 + 2 NADPH + Anthranilyl-CoA => H2O + 2 NADP + 2-Amino-5-oxo-cyclohex-1-enecarboxy-CoA in the cytosol. anthranilyl-CoA,NADH:oxygen oxidoreductase (de-aromatizing) (EC 1.14.13.40), encoded by NZ_CP016211_1_14302762_14300522.
- ATP + CoA + N-Methylanthranilate => AMP + PPi + N-Methylanthraniloyl-CoA in the cytosol. N-Methylanthranilate:CoA ligase (AMP-forming) (EC 6.2.1.32), encoded by NZ_CP016211_1_3716692_3718239.